Histidine biosynthesis in Synechococcus elongatus PCC 7942 FACHB-805

Genome GCF_000012525.1 (Cyanobacteriota); 9 of 11 orthologous groups present.

- PrsA, Phosphoribosylpyrophosphate synthetase (COG0462; EC 2.7.6.1): SYNPCC7942_RS10710 (WP_011378321.1, 331 aa)
- HisG, ATP phosphoribosyltransferase (COG0040; EC 2.4.2.17): SYNPCC7942_RS04060 (WP_011243066.1, 218 aa)
- HisI2, Phosphoribosyl-ATP pyrophosphohydrolase (COG0140; EC 3.6.1.31): SYNPCC7942_RS10115 (WP_011244411.1, 211 aa)
- HisI1, Phosphoribosyl-AMP cyclohydrolase (COG0139; EC 3.5.4.19): SYNPCC7942_RS10115 (WP_011244411.1, 211 aa)
- HisA, Phosphoribosylformimino-5-aminoimidazole carboxamide ribonucleotide (ProFAR) isomerase (COG0106; EC 5.3.1.16): SYNPCC7942_RS09280 (WP_011244575.1, 256 aa)
- HisF, Imidazole glycerol-phosphate, synthase subunit (COG0107; EC 4.3.2.10): SYNPCC7942_RS10580 (WP_011378309.1, 255 aa)
- HisH, Imidazole glycerol-phosphate synthase, glutamine amidotransferase subunit (COG0118; EC 4.3.2.10): SYNPCC7942_RS07570 (WP_011244777.1, 217 aa)
- HisB2, Imidazole glycerol-phosphate dehydratase (COG0131; EC 4.2.1.19): SYNPCC7942_RS00635 (WP_011243691.1, 209 aa)
- HisD, Histidinol dehydrogenase (COG0141; EC 1.1.1.23): SYNPCC7942_RS07765 (WP_011244814.1, 434 aa)
Not found in this genome: HisB1/GmhB (COG0241), HIS2 (COG1387)
